EMBL GEMs Corynebacterium doosanense CAU 212 DSM 45436: Anaplerotic Reactions
Organism: Corynebacterium doosanense CAU 212 DSM 45436
6 reactions and 7 genes.
The model file names no subsystems; reactions are grouped by the subsystem or pathway that their identifiers have in BiGG, VMH, KEGG or MetaCyc, so a group may be only a fragment of its pathway.

reaction | equation | compartment | EC | gene rule | PMID
ICL: Isocitrate lyase | Isocitrate => Glyoxylate + Succinate | cytosol | 4.1.3.1 | WP_018021888.1 | -
MALS: Malate synthase | Acetyl-CoA + Glyoxylate + H2O => Coenzyme A + H+ + L-Malate | cytosol | 2.3.3.9 | WP_018021889.1 | -
PPA: Inorganic diphosphatase | H2O + Diphosphate => H+ + 2 Phosphate | cytosol | 3.6.1.1 | WP_018022817.1 or WP_026159341.1 or WP_038573200.1 | -
PPA2: Inorganic triphosphatase | H2O + Inorganic triphosphate => H+ + Phosphate + Diphosphate | cytosol | 3.6.1.25 | WP_038573200.1 | -
PPC: Phosphoenolpyruvate carboxylase | CO2 + H2O + Phosphoenolpyruvate => H+ + Oxaloacetate + Phosphate | cytosol | 4.1.1.31 | WP_018021559.1 | -
PPCK: Phosphoenolpyruvate carboxykinase | ATP + Oxaloacetate => ADP + CO2 + Phosphoenolpyruvate | cytosol | 4.1.1.49 | WP_020384622.1 | -

Genes: WP_018021888.1, WP_018021889.1, WP_018022817.1, WP_026159341.1, WP_038573200.1, WP_018021559.1, WP_020384622.1